Succinyl-CoA degradation in Campylorhamphus procurvoides

Class: Ketone metabolism. Proteins placed by automatic annotation (unreviewed entries).

Sub-pathway: acetoacetyl-CoA from succinyl-CoA
Step 1 of 1: 3-oxoacid CoA-transferase (EC 2.8.3.5). Genes: Oxct1 (CAMPRO_R02901, A0A851M5Q4)
  a 3-oxo acid + succinyl-CoA = a 3-oxoacyl-CoA + succinate [RHEA:24564]
  acetoacetate + succinyl-CoA = acetoacetyl-CoA + succinate [RHEA:25480]
